Malonyl-CoA biosynthesis in Desulforamulus ferrireducens

Class: Lipid metabolism. Proteins placed by automatic annotation (unreviewed entries).

Sub-pathway: malonyl-CoA from acetyl-CoA
Step 1 of 1: biotin carboxylase (EC 6.3.4.14). Genes: B0537_05015 (A0A1S6IUQ2)
  N(6)-biotinyl-L-lysyl-[protein] + hydrogencarbonate + ATP = N(6)-carboxybiotinyl-L-lysyl-[protein] + ADP + phosphate + H(+) [RHEA:13501]
Step 1 of 1: acetyl-CoA carboxytransferase (EC 2.1.3.15). Genes: accD (B0537_12010, A0A1S6IY94), accA (B0537_12005, A0A1S6IYA0)
  N(6)-carboxybiotinyl-L-lysyl-[protein] + acetyl-CoA = N(6)-biotinyl-L-lysyl-[protein] + malonyl-CoA [RHEA:54728]
